Purine metabolism in Mycobacterium simulans
Subsystem of 627089.4 (emmamglass/ProbioticsAndWomensHealth), a genome-scale metabolic model of Mycobacterium simulans. It holds 84 reactions and 142 genes.
The model file names no subsystems; reactions are grouped by the subsystem or pathway that their identifiers have in BiGG, VMH, KEGG or MetaCyc, so a group may be only a fragment of its pathway.
The model names genes by KEGG entries, such as msa:Mycsm_03915. These are probably homologs, not this organism's own genes.

reaction | equation | compartment | EC | gene rule | PMID
Adenylate Cyclase, Nucleus | ATP → PPi + H+ + cAMP | cytosol | 4.6.1.1 | msa:Mycsm_03915 or ssan:NX02_18145 or sok:D0B54_19505 or mmic:RN08_1798 or mter:4434518_01034 or mxa:MXAN_4545 or mmae:MMARE11_38870 or mtun:MTUNDRAET4_3141 or rpm:RSPPHO_00932 or msb:LJ00_18780 or pll:I858_006880 or rhl:LPU83_pLPU83d0820 or rga:RGR602_CH00817 or sil:SPO3455 or lej:ETW24_18910 or lep:Lepto7376_3062 or pht:BLM14_09950 or emx:FKV68_21460 or cyn:Cyan7425_0856 or mmc:Mmcs_1543 or aez:C3E78_04475 or mll:B1R94_07340 or fri:FraEuI1c_6737 or mfj:MFLOJ_47380 or mhib:MHIB_06320 or mmi:MMAR_4340 or bof:FQV39_14950 or ter:Tery_3412 or msl:Msil_1887 or mkn:MKAN_06710 or psim:KR76_20730 or rbm:TEF_07415 or mkn:MKAN_10990 or mye:AB431_06545 or ccx:COCOR_04748 or aba:Acid345_2395 or mhad:B586_12665 or lfs:HFV01_24045 or mrh:MycrhN_3568 or mets:DK389_24730 or noh:G5V57_28390 | -
Adenosine 3',5'-Phosphate 5'-Nucleotidohydrolase, Nucleus | H2O + cAMP → AMP + H+ | cytosol | 3.1.4.17, 3.1.4.53 | fsy:FsymDg_3445 | -
Guanylate Cyclase, Nucleus | GTP → cGMP + PPi + H+ | cytosol | 4.6.1.1, 4.6.1.2 | msa:Mycsm_03915 or ssan:NX02_18145 or sok:D0B54_19505 or mmic:RN08_1798 or mter:4434518_01034 or mxa:MXAN_4545 or mmae:MMARE11_38870 or mtun:MTUNDRAET4_3141 or rpm:RSPPHO_00932 or msb:LJ00_18780 or pll:I858_006880 or rhl:LPU83_pLPU83d0820 or rga:RGR602_CH00817 or sil:SPO3455 or lej:ETW24_18910 or lep:Lepto7376_3062 or pht:BLM14_09950 or emx:FKV68_21460 or cyn:Cyan7425_0856 or mmc:Mmcs_1543 or aez:C3E78_04475 or mll:B1R94_07340 or fri:FraEuI1c_6737 or mfj:MFLOJ_47380 or mhib:MHIB_06320 or mmi:MMAR_4340 or bof:FQV39_14950 or ter:Tery_3412 or msl:Msil_1887 or mkn:MKAN_06710 or psim:KR76_20730 or rbm:TEF_07415 or mkn:MKAN_10990 or mye:AB431_06545 or ccx:COCOR_04748 or aba:Acid345_2395 or mhad:B586_12665 or lfs:HFV01_24045 or mrh:MycrhN_3568 or mets:DK389_24730 or noh:G5V57_28390 | -
2'-Deoxyguanosine 5'-diphosphate:oxidized-thioredoxin | GDP + trdrd ⇌ dGDP + H2O + trdox | cytosol | 1.17.4.1 | mkn:MKAN_16710 or tne:Tneu_1608 or pml:ATP_00187 or mxe:MYXE_34590 or mid:MIP_06953 or mcx:BN42_41055 | -
dATP:pyruvate O2-phosphotransferase | Phosphoenolpyruvate + H+ + dGDP ⇌ dGTP + Pyruvate | cytosol | 2.7.1.40 | mlp:MLM_2537 or mkn:MKAN_27955 | -
GTP:pyruvate 2-O-phosphotransferase | GDP + Phosphoenolpyruvate + H+ ⇌ Pyruvate + GTP | cytosol | 2.7.1.40 | mlp:MLM_2537 or mkn:MKAN_27955 | -
dATP:pyruvate 2-O-phosphotransferase | Phosphoenolpyruvate + H+ + dADP ⇌ dATP + Pyruvate | cytosol | 2.7.1.40 | mlp:MLM_2537 or mkn:MKAN_27955 | -
Dadp Phosphotransferase | ATP + dADP ⇌ ADP + dATP | cytosol | 2.7.4.6 | mkn:MKAN_05350 | -
dGTP triphosphohydrolase | H2O + dGTP ⇌ Deoxyguanosine + H+ + Triphosphate | cytosol | 3.1.5.1 | mhad:B586_09365 | -
2'-Deoxyguanosine 5'-triphosphate diphosphohydrolase | H2O + dGTP → PPi + 2 H+ + dGMP | cytosol | 3.6.1.-, 3.6.1.19 | mfj:MFLOJ_50390 or mmae:MMARE11_42790 or cst:CLOST_0588 | -
2'-Deoxyguanosine 5'-monophosphate phosphohydrolase | dGMP + H2O → Phosphate + Deoxyguanosine | cytosol | 3.1.3.5 | bana:BARAN1_0251 or rlb:RLEG3_29080 | -
Dgmp Phosphotransferase | ATP + H+ + dGMP ⇌ ADP + dGDP | cytosol | 2.7.4.12, 2.7.4.8 | plan:A1s21148_03735 or mshg:MSG_02071 | -
Dgdp Phosphotransferase | ATP + dGDP ⇌ ADP + dGTP | cytosol | 2.7.4.6 | mkn:MKAN_05350 | -
2'-Deoxyadenosine 5'-diphosphate:oxidized-thioredoxin | ADP + trdrd ⇌ dADP + H2O + trdox | cytosol | 1.17.4.1 | mkn:MKAN_16710 or tne:Tneu_1608 or pml:ATP_00187 or mxe:MYXE_34590 or mid:MIP_06953 or mcx:BN42_41055 | -
Atp:Damp Phosphotransferase | dAMP + ATP + H+ ⇌ ADP + dADP | cytosol | 2.7.4.11, 2.7.4.3 | mtu:Rv0733 | -
Adp-Ribose Pyrophosphatase | ADPribose + H2O → ribose-5-phosphate + AMP + 2 H+ | cytosol | 3.6.1.-, 3.6.1.13, 3.6.1.21 | mta:Moth_1504 or nal:B005_4391 or cry:B7495_17085 | -
3.6.4.9-RXN | H2O + ATP → ADP + Phosphate + H+ | cytosol | 3.6.1.15, 3.6.1.3, 3.6.1.5 | tuz:TUZN_1010 or mdx:BTO20_25910 or gps:C427_1952 or msv:Mesil_0133 or mana:MAMMFC1_02834 or cao:Celal_3522 or aaxa:NCTC10138_00241 or sti:Sthe_1816 or pspu:NA29_11090 or xau:Xaut_4589 or rmr:Rmar_2454 or nga:Ngar_c22130 or mll:B1R94_18005 or samy:DB32_006205 | -
Sulfate Adenylyltransferase | PPi + APS → ATP + Sulfate | cytosol | 2.7.7.4 | mshg:MSG_03819 or nmv:NITMOv2_0338 or star:G3545_22785 or mrm:A7982_04648 or rpe:RPE_1761 or mno:Mnod_1799 or alus:STSP2_00020 or mfj:MFLOJ_48430 or mtu:Rv1286 or rpt:Rpal_0824 or mtg:MRGA327_08050 | -
Adenylokinase | ATP + AMP + H+ ⇌ 2 ADP | cytosol | 2.7.4.3 | mtu:Rv0733 | -
P1,P4-Bis(5'-nucleosyl)-tetraphosphate nucleotidohydrolase | XppppX + H2O → XTP + H+ + XMP | cytosol | 3.6.1.17 | tth:TT_C1859 | -
Gmp Synthetase | XMP + ATP + NH3 → GMP + PPi + AMP + 3 H+ | cytosol | 6.3.4.1, 6.3.5.2 | myo:OEM_42490 | -
5'-AMP nucleotidase | H2O + GMP ⇌ Phosphate + Guanosine | cytosol | 3.1.3.5 | bana:BARAN1_0251 or rlb:RLEG3_29080 | -
Guanosine ribohydrolase | Guanosine + H2O ⇌ Guanine + beta-D-Ribofuranose | cytosol | 3.2.2.1 | mcz:BN45_70035 | -
Diphosphate 5-Phospho-Alpha-D-Ribosyltransferase | PRPP + Guanine → PPi + H+ + GMP | cytosol | 2.4.2.22, 2.4.2.7, 2.4.2.8 | syf:Synpcc7942_2454 or mcx:BN42_90125 or mmae:MMARE11_20640 or mxe:MYXE_04530 | -
Guanylate Kinase | ATP + H+ + GMP ⇌ ADP + GDP | cytosol | 2.7.4.8 | plan:A1s21148_03735 or mshg:MSG_02071 | -
Guanine Deaminase | H2O + H+ + Guanine → NH3 + XAN | cytosol | 3.5.4.3 | strt:A8713_27690 or mfj:MFLOJ_29830 | -
RXN0-363 | Xanthosine + H2O ⇌ D-Ribose + XAN | cytosol | 3.2.2.1, 3.2.2.8 | mcz:BN45_70035 | -
Xanthine Dehydrogenase | H2O + NAD + XAN ⇌ NADH + H+ + Urate | cytosol | 1.1.1.204, 1.17.1.4 | mcx:BN42_21679 or sxi:SXIM_02180 or mcx:BN42_21681 or mcx:BN42_21680 or amq:AMETH_3082 | -
Urate,Nadh:Oxygen Oxidoreductase (5-Hydroxyisourate Forming) | Urate + NADH + O2 + H+ → 5-Hydroxyisourate + H2O + NAD | cytosol | 1.14.13.113 | gmr:GmarT_00540 or mhad:B586_12100 or kgy:EHF36_08190 or age:AA314_04118 | -
Hypoxanthine:Nad+ Oxidoreductase | H2O + NAD + HYXN ⇌ NADH + H+ + XAN | cytosol | 1.17.1.4 | mcx:BN42_21679 or sxi:SXIM_02180 or mcx:BN42_21681 or mcx:BN42_21680 or amq:AMETH_3082 | -
Xmp:Pyrophosphate Phosphoribosyltransferase | PRPP + XAN → PPi + H+ + XMP | cytosol | 2.4.2.22, 2.4.2.8 | mcx:BN42_90125 or mxe:MYXE_04530 | -
GMP synthase | H2O + ATP + L-Glutamine + XMP → PPi + AMP + L-Glutamate + 3 H+ + GMP | cytosol | 6.3.5.2 | myo:OEM_42490 | -
IMP dehydrogenase | IMP + H2O + NAD ⇌ NADH + H+ + XMP | cytosol | 1.1.1.205 | mkn:MKAN_20290 or mce:MCAN_18581 or mshg:MSG_01040 or mfv:Mfer_0194 or cau:Caur_0616 | -
Xanthosine 5'-Phosphate Phosphohydrolase | H2O + XMP → Phosphate + Xanthosine | cytosol | 3.1.3.5 | bana:BARAN1_0251 or rlb:RLEG3_29080 | -
Xanthosine:Orthophosphate Ribosyltransferase | XAN + Ribose 1-phosphate → Phosphate + Xanthosine | cytosol | 2.4.2.-, 2.4.2.1 | mtu:Rv3307 | -
Deoxyguanosine:orthophosphate ribosyltransferase | Guanine + deoxyribose-1-phosphate → Phosphate + Deoxyguanosine | cytosol | 2.4.2.1, 2.4.2.4 | mtu:Rv3307 | -
Purine Nucleoside Phosphorylase | Guanine + Ribose 1-phosphate → Phosphate + Guanosine | cytosol | 2.4.2.1, 2.4.2.15 | mtu:Rv3307 | -
Inosinase | Inosine + H2O ⇌ HYXN + beta-D-Ribofuranose | cytosol | 3.2.2.1, 3.2.2.2 | mcz:BN45_70035 | -
Hypoxanthine Phosphoribosyltransferase | PRPP + HYXN → PPi + H+ + IMP | cytosol | 2.4.2.8 | mcx:BN42_90125 or mxe:MYXE_04530 | -
5'-AMP nucleotidase | H2O + IMP ⇌ Phosphate + Inosine | cytosol | 3.1.3.5, 3.1.3.99 | bana:BARAN1_0251 or rlb:RLEG3_29080 | -
Adenosine Deaminase | H2O + H+ + Adenosine ⇌ NH3 + Inosine | cytosol | 3.5.4.4 | mkn:MKAN_20790 | -
ADENYLOSUCCINATE-SYNTHASE-RXN | GTP + L-Aspartate + IMP → Phosphate + GDP + 2 H+ + Adenylosuccinate | cytosol | 6.3.4.4 | mkn:MKAN_17655 | -
6-N-(1,2-dicarboxyethyl)AMP AMP-lyase | Adenylosuccinate ⇌ AMP + Fumarate | cytosol | 4.3.2.2 | mfj:MFLOJ_41950 | -
6-N-(1,2-Dicarboxyethyl)Amp Amp-Lyase | SAICAR ⇌ AICAR + Fumarate | cytosol | 4.3.2.2 | mfj:MFLOJ_41950 | -
10-Formyltetrahydrofolate:5'-phosphoribosyl-5-amino-4- | 10-Formyltetrahydrofolate + AICAR ⇌ FAICAR + Tetrahydrofolate | cytosol | 2.1.2.3 | mav:MAV_1081 | -
Phosphoribosylglycinamide Formyltransferase | 10-Formyltetrahydrofolate + GAR ⇌ H+ + Tetrahydrofolate + N-Formyl-GAR | cytosol | 2.1.2.2 | mkn:MKAN_17710 or mcz:BN45_20265 | -
Phosphoribosylformylglycinamidine Synthase | N-Formyl-GAR + H2O + ATP + L-Glutamine → ADP + Phosphate + L-Glutamate + H+ + 5'-Phosphoribosylformylglycinamidine | cytosol | 6.3.5.3 | opr:Ocepr_0685 or taci:TDSAC_1210 | -
Phosphoribosylformylglycinamidine Cyclo-Ligase | 5'-Phosphoribosylformylglycinamidine + ATP ⇌ AIR + ADP + Phosphate + H+ | cytosol | 6.3.3.1 | mli:MULP_05116 | -
5-Amino-1-(5-Phospho-D-Ribosyl)Imidazole:Carbon-Dioxide Ligase (Adp-Forming) | ATP + H2CO3 + AIR → 5-phosphoribosyl-5-carboxyaminoimidazole + ADP + Phosphate + 2 H+ | cytosol | 6.3.4.18 | mhad:B586_17620 | -
IMP 1,2-hydrolase (decyclizing) | FAICAR → H2O + IMP | cytosol | 2.1.2.3, 3.5.4.10 | mav:MAV_1081 | -
Inosine:Phosphate Alpha-D-Ribosyltransferase | HYXN + Ribose 1-phosphate → Phosphate + Inosine | cytosol | 2.4.2.1, 2.4.2.15 | mtu:Rv3307 | -
Deoxyinosine:orthophosphate ribosyltransferase | HYXN + deoxyribose-1-phosphate → Phosphate + Deoxyinosine | cytosol | 2.4.2.1, 2.4.2.4 | mtu:Rv3307 | -
Deoxyadenosine Aminohydrolase | H2O + H+ + Deoxyadenosine ⇌ Deoxyinosine + NH3 | cytosol | 3.5.4.4 | mkn:MKAN_20790 | -
N-Ribosyladenine Ribohydrolase | Adenosine + H2O ⇌ Adenine + beta-D-Ribofuranose | cytosol | 3.2.2.1, 3.2.2.7 | mcz:BN45_70035 | -
ADENPRIBOSYLTRAN-RXN | PRPP + Adenine → PPi + AMP + H+ | cytosol | 2.4.2.7, 2.4.2.8 | syf:Synpcc7942_2454 or mcx:BN42_90125 or mmae:MMARE11_20640 or mxe:MYXE_04530 | -
Purine Nucleoside Phosphorylase | Phosphate + Adenosine ⇌ Adenine + Ribose 1-phosphate | cytosol | 2.4.2.1 | mtu:Rv3307 | -
Deoxyadenosine:orthophosphate ribosyltransferase | Adenine + deoxyribose-1-phosphate → Phosphate + Deoxyadenosine | cytosol | 2.4.2.1 | mtu:Rv3307 | -
XTP pyrophosphohydrolase | XTP + H2O → PPi + 2 H+ + XMP | cytosol | 3.6.1.-, 3.6.1.19, 3.6.1.66 | mfj:MFLOJ_50390 or mmae:MMARE11_42790 or cst:CLOST_0588 | -
Bis(5'-Nucleosyl)-Tetraphosphatase (Asymmetrical) | GppppG + H2O → GTP + H+ + GMP | cytosol | 3.6.1.17 | tth:TT_C1859 | -
APS:ATP adenylyltransferase | ATP + APS → Sulfate + H+ + AppppA | cytosol | 2.7.7.53 | mmal:CKJ54_13250 or apb:SAR116_1362 or mtu:Rv2613c or mia:OCU_51150 | -
Bis(5'-Nucleosyl)-Tetraphosphatase (Symmetrical) | AppppA + H2O ⇌ 2 ADP | cytosol | 3.6.1.41 | bha:BH2845 | -
P1,P4-Bis(5'-Adenosyl)-Tetraphosphate Adenylohydrolase | H2O + AppppA ⇌ ATP + AMP + H+ | cytosol | 3.6.1.17, 3.6.1.61 | tth:TT_C1859 or tco:Theco_2395 | -
ADP:ATP adenylyltransferase | ATP + ADP → Phosphate + H+ + AppppA | cytosol | 2.7.7.53 | mmal:CKJ54_13250 or apb:SAR116_1362 or mtu:Rv2613c or mia:OCU_51150 | -
Adenylylsulfate Kinase | ATP + APS ⇌ ADP + 3-phosphoadenylylsulfate + H+ | cytosol | 2.7.1.25 | nmv:NITMOv2_0338 or star:G3545_22785 or mrm:A7982_04648 or rpe:RPE_1761 or alus:STSP2_00020 or mfj:MFLOJ_48430 or mtu:Rv1286 or rpt:Rpal_0824 | -
5'-Nucleotidase | H2O + AMP → Phosphate + Adenosine | cytosol | 3.1.3.5 | bana:BARAN1_0251 or rlb:RLEG3_29080 | -
ADENOSINE-KINASE-RXN | ATP + Adenosine → ADP + AMP + H+ | cytosol | 2.7.1.20, 2.7.1.74 | mkn:MKAN_02920 | -
2'-Deoxyadenosine 5'-monophosphate phosphohydrolase | H2O + dAMP → Deoxyadenosine + Phosphate | cytosol | 3.1.3.5 | bana:BARAN1_0251 or rlb:RLEG3_29080 | -
Glutamine Ribosylpyrophosphate 5-Phosphate Amidotransferase | H2O + L-Glutamine + PRPP → 5-Phosphoribosylamine + PPi + L-Glutamate + H+ | cytosol | 2.4.2.14 | mkn:MKAN_10870 | -
Phosphoribosylglycinamide Synthetase | ATP + Glycine + 5-Phosphoribosylamine → ADP + Phosphate + H+ + GAR | cytosol | 6.3.4.13 | mkn:MKAN_11235 or mtw:CQW49_04980 | -
Phosphoribosylaminoimidazole-Succinocarboxamide Synthetase | 5'-Phosphoribosyl-4-carboxy-5-aminoimidazole + ATP + L-Aspartate → ADP + Phosphate + 2 H+ + SAICAR | cytosol | 6.3.2.6 | mtu:Rv0780 or pra:PALO_01055 | -
1-(5'-Phosphoribosyl)-5-Amino-4-Imidazolecarboxamide:Pyrophosphate Phosphoribosyltransferase | 5-Amino-4-imidazolecarboxyamide + PRPP → AICAR + PPi + H+ | cytosol | 2.4.2.7 | syf:Synpcc7942_2454 or mmae:MMARE11_20640 | -
5-carboxyamino-1-(5-phospho-D-ribosyl)imidazole carboxymutase | 5'-Phosphoribosyl-4-carboxy-5-aminoimidazole → H+ + 5-phosphoribosyl-5-carboxyaminoimidazole | cytosol | 5.4.99.18 | mfj:MFLOJ_22250 | -
GTP diphosphohydrolase (diphosphate-forming) | H2O + GTP → PPi + 2 H+ + GMP | cytosol | 3.6.1.19, 3.6.1.8 | mfj:MFLOJ_50390 or mmae:MMARE11_42790 or cst:CLOST_0588 | -
Gtp Diphosphokinase | ATP + GTP ⇌ AMP + 2 H+ + Guanosine 5'-triphosphate,3'-diphosphate | cytosol | 2.7.6.5 | mkn:MKAN_08790 or mhad:B586_13885 | -
Guanosine-5'-Triphosphate,3'-Diphosphate Pyrophosphatase | Guanosine 5'-triphosphate,3'-diphosphate + H2O → Guanosine 3',5'-bis(diphosphate) + Phosphate + H+ | cytosol | 3.6.1.11, 3.6.1.40 | mhad:B586_19540 or crd:CRES_1615 or mchi:AN480_06425 | -
Guanosine-3',5'-bis(diphosphate) 3'-pyrophosphohydrolase | H2O + Guanosine 3',5'-bis(diphosphate) → PPi + GDP | cytosol | 3.1.7.2 | mhad:B586_13885 | -
Ureidoglycolase | Ureidoglycolate ⇌ Glyoxalate + Urea | cytosol | 4.3.2.3 | pig:EGT29_18240 | -
Allantoinase | (S)-(+)-allantoin + H2O → Allantoate + H+ | cytosol | 3.5.2.5 | mmae:MMARE11_11780 | -
ATP:IDP phosphotransferase | ATP + IDP ⇌ ADP + ITP | cytosol | 2.7.4.6 | mkn:MKAN_05350 | -
Inosine 5'-triphosphate pyrophosphohydrolase | ITP + H2O → PPi + 2 H+ + IMP | cytosol | 3.6.1.-, 3.6.1.19, 3.6.1.8 | mfj:MFLOJ_50390 or mmae:MMARE11_42790 or cst:CLOST_0588 | -
ATP:ADP phosphatransferase | → | several | - | mkn:MKAN_05350 | - Closed in the default model.
Gdp Phosphotransferase | ATP + GDP ⇌ ADP + GTP | cytosol | 2.7.4.6 | mkn:MKAN_05350 | -
Atp:Didp Phosphotransferase | dIDP + ATP ⇌ dITP + ADP | cytosol | 2.7.4.6 | mkn:MKAN_05350 | -
2'-Deoxyinosine-5'-triphosphate pyrophosphohydrolase | dITP + H2O → dIMP + PPi + 2 H+ | cytosol | 3.6.1.-, 3.6.1.19 | mfj:MFLOJ_50390 or mmae:MMARE11_42790 or cst:CLOST_0588 | -

Genes: msa:Mycsm_03915, ssan:NX02_18145, sok:D0B54_19505, mmic:RN08_1798, mter:4434518_01034, mxa:MXAN_4545, mmae:MMARE11_38870, mtun:MTUNDRAET4_3141, rpm:RSPPHO_00932, msb:LJ00_18780, pll:I858_006880, rhl:LPU83_pLPU83d0820, rga:RGR602_CH00817, sil:SPO3455, lej:ETW24_18910, lep:Lepto7376_3062, pht:BLM14_09950, emx:FKV68_21460, cyn:Cyan7425_0856, mmc:Mmcs_1543, aez:C3E78_04475, mll:B1R94_07340, fri:FraEuI1c_6737, mfj:MFLOJ_47380, mhib:MHIB_06320, mmi:MMAR_4340, bof:FQV39_14950, ter:Tery_3412, msl:Msil_1887, mkn:MKAN_06710, psim:KR76_20730, rbm:TEF_07415, mkn:MKAN_10990, mye:AB431_06545, ccx:COCOR_04748, aba:Acid345_2395, mhad:B586_12665, lfs:HFV01_24045, mrh:MycrhN_3568, mets:DK389_24730, noh:G5V57_28390, mkn:MKAN_16710, tne:Tneu_1608, pml:ATP_00187, mxe:MYXE_34590, mid:MIP_06953, mcx:BN42_41055, bha:BH2845, gmr:GmarT_00540, mhad:B586_12100, kgy:EHF36_08190, age:AA314_04118, mcz:BN45_70035, mli:MULP_05116, mta:Moth_1504, nal:B005_4391, cry:B7495_17085, opr:Ocepr_0685, taci:TDSAC_1210, tuz:TUZN_1010, mdx:BTO20_25910, gps:C427_1952, msv:Mesil_0133, mana:MAMMFC1_02834, cao:Celal_3522, aaxa:NCTC10138_00241, sti:Sthe_1816, pspu:NA29_11090, xau:Xaut_4589, rmr:Rmar_2454, nga:Ngar_c22130, mll:B1R94_18005, samy:DB32_006205, myo:OEM_42490, mcx:BN42_21679, sxi:SXIM_02180, mcx:BN42_21681, mcx:BN42_21680, amq:AMETH_3082, mlp:MLM_2537, mkn:MKAN_27955, fsy:FsymDg_3445, mkn:MKAN_20290, mce:MCAN_18581, mshg:MSG_01040, mfv:Mfer_0194, cau:Caur_0616, mshg:MSG_03819, nmv:NITMOv2_0338, star:G3545_22785, mrm:A7982_04648, rpe:RPE_1761, mno:Mnod_1799, alus:STSP2_00020, mfj:MFLOJ_48430, mtu:Rv1286, rpt:Rpal_0824, mtg:MRGA327_08050, mtu:Rv0733, mhad:B586_19540, crd:CRES_1615, mchi:AN480_06425, mhad:B586_17620, tth:TT_C1859, tco:Theco_2395, mfj:MFLOJ_41950, mmal:CKJ54_13250, apb:SAR116_1362, mtu:Rv2613c, mia:OCU_51150, mhad:B586_09365, bana:BARAN1_0251, rlb:RLEG3_29080, plan:A1s21148_03735, mshg:MSG_02071, mkn:MKAN_10870, mtu:Rv0780, pra:PALO_01055, syf:Synpcc7942_2454, mcx:BN42_90125, mmae:MMARE11_20640, mxe:MYXE_04530, mfj:MFLOJ_22250, mfj:MFLOJ_50390, mmae:MMARE11_42790, cst:CLOST_0588, mkn:MKAN_20790, mkn:MKAN_08790, mhad:B586_13885, mkn:MKAN_02920, pig:EGT29_18240, strt:A8713_27690, mfj:MFLOJ_29830, mtu:Rv3307, mkn:MKAN_17710, mcz:BN45_20265, mav:MAV_1081, mkn:MKAN_17655, mmae:MMARE11_11780, mkn:MKAN_11235, mtw:CQW49_04980, mkn:MKAN_05350